Organism: Bifidobacterium hapali. Proteins placed by automatic annotation (unreviewed entries).

Sub-pathway: isocitrate from oxaloacetate
Step 1 of 2: citrate synthase (unknown stereospecificity) (EC 2.3.3.16); citrate (Si)-synthase (EC 2.3.3.1). Genes: BHAP_1871 (A0A261FWH0)
  oxaloacetate + acetyl-CoA + H2O = citrate + CoA + H(+) [RHEA:16845]
Step 2 of 2: aconitate hydratase (EC 4.2.1.3); 2-methylisocitrate dehydratase (EC 4.2.1.99). Genes: BHAP_1523 (A0A261FX80)
  citrate = D-threo-isocitrate [RHEA:10336]
  (2S,3R)-3-hydroxybutane-1,2,3-tricarboxylate = 2-methyl-cis-aconitate + H2O [RHEA:17941]

Sub-pathway: succinate from succinyl-CoA (ligase route)
Step 1 of 1: succinate--CoA ligase (ADP-forming) (EC 6.2.1.5); succinate--CoA ligase (GDP-forming) (EC 6.2.1.4). Genes: sucC (BHAP_2014, A0A261FUN9), sucD (BHAP_2015, A0A261FUP1)
  succinate + ATP + CoA = succinyl-CoA + ADP + phosphate [RHEA:17661]
  GTP + succinate + CoA = succinyl-CoA + GDP + phosphate [RHEA:22120]

Pathway: tricarboxylic acid cycle (carbohydrate metabolism) in Bifidobacterium hapali.
